MapMan bin: Protein modification > glycosylation > N-linked glycosylation > complex N-glycan maturation > class-II glucosidase II heterodimer > subunit alpha
Species: Eucalyptus grandis
Database: MapMan bin assignment (PLAZA 5.0)
Identifier: 18.1.1.6.2.1
Parent bin: Protein modification > glycosylation > N-linked glycosylation > complex N-glycan maturation > class-II glucosidase II heterodimer

Genes assigned to this bin (1):
- LOC104418062 (probable glucan 1,3-alpha-glucosidase)
